Oxidative Phosphorylation in Paenibacillus antarcticus CECT 5836
Subsystem of EMBL GEMs Paenibacillus antarcticus CECT 5836, a genome-scale metabolic model of Paenibacillus antarcticus CECT 5836. It holds 5 reactions and 16 genes.
The model file names no subsystems; reactions are grouped by the subsystem or pathway that their identifiers have in BiGG, VMH, KEGG or MetaCyc, so a group may be only a fragment of its pathway.

- H+ + Menaquinone 8 + NADH => Menaquinol 8 + NAD+ in the cytosol. NADH dehydrogenase (menaquinone-8 & 0 protons), encoded by WP_068646047.1.
- H+ + NADPH + Ubiquinone-8 => NADP+ + Ubiquinol-8 in the cytosol. NADPH Quinone Reductase (Ubiquinone-8), encoded by WP_068646828.1 or WP_068652759.1.
- H+ + Menaquinone 8 + NADPH => Menaquinol 8 + NADP+ in the cytosol. NADPH Quinone Reductase (Menaquinone-8), encoded by WP_068646047.1.
- 5 H+ + 3 NADH + Nitrite => 2 H2O + 3 NAD+ + Ammonium in the cytosol. Nitrite Reductase (NADH) (EC 1.7.1.4), encoded by WP_068649269.1 and WP_068649271.1.
- H+ + NADPH + Oxidized thioredoxin => NADP+ + Reduced thioredoxin in the cytosol. Thioredoxin reductase (NADPH) (EC 1.8.1.9), encoded by WP_068590801.1 or WP_068645810.1 or WP_068646926.1 or WP_068646960.1 or WP_068647671.1 or WP_068648128.1 or WP_068648595.1 or WP_068649003.1 or WP_068650533.1 or WP_068652237.1 or (WP_068583151.1 and WP_068646926.1) or (WP_068590801.1 and WP_068652237.1).

Genes: WP_068646047.1, WP_068646828.1, WP_068652759.1, WP_068649269.1, WP_068649271.1, WP_068590801.1, WP_068645810.1, WP_068646926.1, WP_068646960.1, WP_068647671.1, WP_068648128.1, WP_068648595.1, WP_068649003.1, WP_068650533.1, WP_068652237.1, WP_068583151.1